Pathway: Phenylalanine, tyrosine and tryptophan biosynthesis - Shigella flexneri NCTC1 (serotype 2a)
KEGG pathway sft00400
Organism: Shigella flexneri NCTC1 (serotype 2a) (Prokaryotes > Bacteria > Enterobacteria > Shigella)
Genes are placed on KEGG's reference pathway by orthology. The organism may not use every step.
Class: Metabolism > Amino acid metabolism

[Shikimate pathway, phosphoenolpyruvate + erythrose-4P => chorismate (module M00022, complete in this genome)]
(1) Phosphoenolpyruvate + D-Erythrose 4-phosphate => 2-Dehydro-3-deoxy-D-arabino-heptonate 7-phosphate. Phosphoenolpyruvate + D-Erythrose 4-phosphate + H2O <=> 2-Dehydro-3-deoxy-D-arabino-heptonate 7-phosphate + Orthophosphate (R01826, EC 2.5.1.54). Catalysed by 3-deoxy-7-phosphoheptulonate synthase: aroH (NCTC1_01646), aroG (NCTC1_00579), aroF (NCTC1_02926).
(2) 2-Dehydro-3-deoxy-D-arabino-heptonate 7-phosphate => 3-Dehydroquinate. 2-Dehydro-3-deoxy-D-arabino-heptonate 7-phosphate <=> 3-Dehydroquinate + Orthophosphate (R03083, EC 4.2.3.4). Catalysed by 3-dehydroquinate synthase: aroB (NCTC1_03688).
(3) 3-Dehydroquinate <=> 3-Dehydroshikimate. 3-Dehydroquinate <=> 3-Dehydroshikimate + H2O (R03084, EC 4.2.1.10). Catalysed by 3-dehydroquinate dehydratase I: aroD (NCTC1_01869).
(4) 3-Dehydroshikimate <=> Shikimate. Shikimate + NADP+ <=> 3-Dehydroshikimate + NADPH + H+ (R02413, EC 1.1.1.25, 1.1.1.282). Catalysed by shikimate dehydrogenase: aroE (NCTC1_03593); quinate/shikimate dehydrogenase: ydiB (NCTC1_01868).
(5) Shikimate => Shikimate 3-phosphate. ATP + Shikimate <=> ADP + Shikimate 3-phosphate (R02412, EC 2.7.1.71). Catalysed by shikimate kinase: aroL (NCTC1_00336), aroK (NCTC1_03689).
(6) Shikimate 3-phosphate <=> 5-O-(1-Carboxyvinyl)-3-phosphoshikimate. Phosphoenolpyruvate + Shikimate 3-phosphate <=> Orthophosphate + 5-O-(1-Carboxyvinyl)-3-phosphoshikimate (R03460, EC 2.5.1.19). Catalysed by 3-phosphoshikimate 1-carboxyvinyltransferase: aroA (NCTC1_00938).
(7) 5-O-(1-Carboxyvinyl)-3-phosphoshikimate => Chorismate. 5-O-(1-Carboxyvinyl)-3-phosphoshikimate <=> Chorismate + Orthophosphate (R01714, EC 4.2.3.5). Catalysed by chorismate synthase: aroC (NCTC1_02640).

[Tryptophan biosynthesis, chorismate => tryptophan (module M00023, complete in this genome)]
(1) Chorismate => Anthranilate. Chorismate + Ammonia <=> Anthranilate + Pyruvate + H2O (R00985, EC 4.1.3.27). Catalysed by anthranilate synthase component I: trpE (NCTC1_01339); anthranilate synthase/phosphoribosyltransferase: trpD (NCTC1_01338). Alternatively: Chorismate + L-Glutamine <=> Anthranilate + Pyruvate + L-Glutamate (R00986, EC 4.1.3.27). Catalysed by anthranilate synthase component I: trpE; anthranilate synthase/phosphoribosyltransferase: trpD.
(2) Anthranilate <=> N-(5-Phospho-D-ribosyl)anthranilate. N-(5-Phospho-D-ribosyl)anthranilate + Diphosphate <=> Anthranilate + 5-Phospho-alpha-D-ribose 1-diphosphate (R01073, EC 2.4.2.18). Catalysed by anthranilate synthase/phosphoribosyltransferase: trpD.
(3) N-(5-Phospho-D-ribosyl)anthranilate <=> 1-(2-Carboxyphenylamino)-1-deoxy-D-ribulose 5-phosphate (R03509, EC 5.3.1.24). Catalysed by indole-3-glycerol phosphate synthase / phosphoribosylanthranilate isomerase: trpC (NCTC1_01337).
(4) 1-(2-Carboxyphenylamino)-1-deoxy-D-ribulose 5-phosphate <=> Indoleglycerol phosphate. 1-(2-Carboxyphenylamino)-1-deoxy-D-ribulose 5-phosphate <=> Indoleglycerol phosphate + CO2 + H2O (R03508, EC 4.1.1.48). Catalysed by indole-3-glycerol phosphate synthase / phosphoribosylanthranilate isomerase: trpC.
(5) Indoleglycerol phosphate <=> L-Tryptophan. L-Serine + Indoleglycerol phosphate <=> L-Tryptophan + D-Glyceraldehyde 3-phosphate + H2O (R02722, EC 4.2.1.20). Catalysed by tryptophan synthase alpha chain: trpA (NCTC1_01335); tryptophan synthase beta chain: trpB (NCTC1_01336).

[Phenylalanine biosynthesis, chorismate => phenylpyruvate => phenylalanine (module M00024, complete in this genome)]
(1) Chorismate <=> Prephenate (R01715, EC 5.4.99.5). Catalysed by chorismate mutase / prephenate dehydratase: pheA (NCTC1_02924); chorismate mutase / prephenate dehydrogenase: tyrA (NCTC1_02925).
(2) Prephenate => Phenylpyruvate. Prephenate <=> Phenylpyruvate + H2O + CO2 (R01373, EC 4.2.1.51). Catalysed by chorismate mutase / prephenate dehydratase: pheA.
(3) Phenylpyruvate <=> L-Phenylalanine. L-Phenylalanine + 2-Oxoglutarate <=> Phenylpyruvate + L-Glutamate (R00694, EC 2.6.1.1, 2.6.1.57, 2.6.1.9). Catalysed by aspartate aminotransferase: aspC (NCTC1_00962); histidinol-phosphate aminotransferase: hisC (NCTC1_02290); aromatic-amino-acid transaminase: tyrB (NCTC1_04514).

[Tyrosine biosynthesis, chorismate => HPP => tyrosine (module M00025, complete in this genome)]
(1) Chorismate <=> Prephenate. Reaction R01715 (pheA, tyrA), as in step 1 of module M00024.
(2) Prephenate <=> 3-(4-Hydroxyphenyl)pyruvate. Prephenate + NAD+ <=> 3-(4-Hydroxyphenyl)pyruvate + CO2 + NADH + H+ (R01728, EC 1.3.1.12). Catalysed by chorismate mutase / prephenate dehydrogenase: tyrA.
(3) 3-(4-Hydroxyphenyl)pyruvate <=> L-Tyrosine. L-Tyrosine + 2-Oxoglutarate <=> 3-(4-Hydroxyphenyl)pyruvate + L-Glutamate (R00734, EC 2.6.1.1, 2.6.1.57, 2.6.1.9). Catalysed by aspartate aminotransferase: aspC; histidinol-phosphate aminotransferase: hisC; aromatic-amino-acid transaminase: tyrB.

[Further reactions]
  Prephenate => L-Arogenate. Oxaloacetate + L-Arogenate <=> L-Aspartate + Prephenate (R01731, EC 2.6.1.57). Catalysed by aromatic-amino-acid transaminase: tyrB.
  L-Arogenate => L-Phenylalanine. L-Arogenate <=> L-Phenylalanine + H2O + CO2 (R00691, EC 4.2.1.51). Catalysed by chorismate mutase / prephenate dehydratase: pheA.
  Shikimate <=> 3-Dehydroshikimate. Shikimate + NAD+ <=> 3-Dehydroshikimate + NADH + H+ (R06847, EC 1.1.1.282). Catalysed by quinate/shikimate dehydrogenase: ydiB.
  Indoleglycerol phosphate <=> Indole. Indoleglycerol phosphate <=> Indole + D-Glyceraldehyde 3-phosphate (R02340, EC 4.2.1.20). Catalysed by tryptophan synthase alpha chain: trpA; tryptophan synthase beta chain: trpB.
  Indole => L-Tryptophan. L-Serine + Indole <=> L-Tryptophan + H2O (R00674, EC 4.2.1.20). Catalysed by tryptophan synthase alpha chain: trpA; tryptophan synthase beta chain: trpB.
  Quinate <=> 3-Dehydroquinate. Quinate + NAD+ <=> 3-Dehydroquinate + NADH + H+ (R01872, EC 1.1.1.282). Catalysed by quinate/shikimate dehydrogenase: ydiB.
  Quinate <=> 3-Dehydroquinate. Quinate + NADP+ <=> 3-Dehydroquinate + NADPH + H+ (R06846, EC 1.1.1.282). Catalysed by quinate/shikimate dehydrogenase: ydiB.

[Modules complete in this genome]
  Shikimate pathway, phosphoenolpyruvate + erythrose-4P => chorismate (M00022)
  Tryptophan biosynthesis, chorismate => tryptophan (M00023)
  Phenylalanine biosynthesis, chorismate => phenylpyruvate => phenylalanine (M00024)
  Tyrosine biosynthesis, chorismate => HPP => tyrosine (M00025)
